A KEGG organism pathway
Organism: Streptomyces peucetius subsp. caesius (Prokaryotes > Bacteria > Actinomycetota > Streptomyces)
Derived from the reference map by orthology, which does not show that the pathway is active here.

Reactions:
* UDP-glucose <=> UDP-glucuronate. UDP-glucose + H2O + 2 NAD+ <=> UDP-glucuronate + 2 NADH + 2 H+ (R00286, EC 1.1.1.22). Catalysed by UDPglucose 6-dehydrogenase: CGZ69_13775, CGZ69_26190, CGZ69_32190, CGZ69_34400.
* D-Xylulose <=> D-Xylulose 5-phosphate. ATP + D-Xylulose <=> ADP + D-Xylulose 5-phosphate (R01639, EC 2.7.1.17). Catalysed by xylulokinase: CGZ69_11190, xylB (CGZ69_31280).
* D-Glucose 1-phosphate => UDP-glucose. UTP + D-Glucose 1-phosphate <=> Diphosphate + UDP-glucose (R00289, EC 2.7.7.9). Catalysed by UTP--glucose-1-phosphate uridylyltransferase: galU (CGZ69_14690), galU (CGZ69_28730).
* D-Fructuronate <=> D-Mannonate. D-Mannonate + NAD+ <=> D-Fructuronate + NADH + H+ (R02454, EC 1.1.1.57). Catalysed by fructuronate reductase: CGZ69_03140.
* 2,5-Dioxopentanoate => 2-Oxoglutarate. 2,5-Dioxopentanoate + NAD+ + H2O <=> 2-Oxoglutarate + NADH + H+ (R11768, EC 1.2.1.-). Catalysed by alpha-ketoglutaric semialdehyde dehydrogenase: CGZ69_22930.
* D-Xylose <=> D-Xylulose (R01432, EC 5.3.1.5). Catalysed by xylose isomerase: xylA (CGZ69_31275).
* D-Ribulose 5-phosphate <=> D-Xylulose 5-phosphate (R01529, EC 5.1.3.1). Catalysed by ribulose-phosphate 3-epimerase: rpe (CGZ69_05755).
* D-Ribitol 5-phosphate <=> D-Ribulose 5-phosphate. D-Ribitol 5-phosphate + NADP+ <=> D-Ribulose 5-phosphate + NADPH + H+ (R01525, EC 1.1.1.405). Catalysed by ribitol-5-phosphate 2-dehydrogenase (NADP+) / D-ribitol-5-phosphate cytidylyltransferase: CGZ69_11785.
* D-Ribulose 1-phosphate <=> Glycerone phosphate + Glycolaldehyde (R12696, EC 4.1.2.17). Catalysed by L-fuculose-phosphate aldolase: CGZ69_07920.
* D-Ribitol 5-phosphate <=> CDP-ribitol. CTP + D-Ribitol 5-phosphate <=> Diphosphate + CDP-ribitol (R02921, EC 2.7.7.40). Catalysed by ribitol-5-phosphate 2-dehydrogenase (NADP+) / D-ribitol-5-phosphate cytidylyltransferase: CGZ69_11785.

The pathway described above: Pentose and glucuronate interconversions - Streptomyces peucetius subsp. caesius
KEGG pathway speu00040
Class: Metabolism > Carbohydrate metabolism
